Chorismate biosynthesis in Yimella lutea

Class: Metabolic intermediate biosynthesis. Proteins placed by automatic annotation (unreviewed entries).

Sub-pathway: chorismate from D-erythrose 4-phosphate and phosphoenolpyruvate
Step 1 of 7: 3-deoxy-7-phosphoheptulonate synthase (EC 2.5.1.54). Genes: FB459_1700 (A0A542EFY6)
  D-erythrose 4-phosphate + phosphoenolpyruvate + H2O = 7-phospho-2-dehydro-3-deoxy-D-arabino-heptonate + phosphate [RHEA:14717]
Step 2 of 7: 3-dehydroquinate synthase (EC 4.2.3.4). Genes: aroB (FB459_2545, A0A542EI56)
  7-phospho-2-dehydro-3-deoxy-D-arabino-heptonate = 3-dehydroquinate + phosphate [RHEA:21968]
Step 3 of 7: 3-dehydroquinate dehydratase (EC 4.2.1.10). Genes: aroQ (FB459_0635, A0A542ED59)
  3-dehydroquinate = 3-dehydroshikimate + H2O [RHEA:21096]
Step 4 of 7: shikimate dehydrogenase (NADP(+)) (EC 1.1.1.25). Genes: FB459_2548 (A0A542EI66)
  shikimate + NADP(+) = 3-dehydroshikimate + NADPH + H(+) [RHEA:17737]
Step 5 of 7: shikimate kinase (EC 2.7.1.71). Genes: aroK (FB459_2546, A0A542EI61)
  shikimate + ATP = 3-phosphoshikimate + ADP + H(+) [RHEA:13121]
Step 6 of 7: 3-phosphoshikimate 1-carboxyvinyltransferase (EC 2.5.1.19). Genes: aroA (FB459_1302, A0A542EF31)
  3-phosphoshikimate + phosphoenolpyruvate = 5-O-(1-carboxyvinyl)-3-phosphoshikimate + phosphate [RHEA:21256]
Step 7 of 7: chorismate synthase (EC 4.2.3.5). Genes: aroC (FB459_2547, A0A542EIA4)
  5-O-(1-carboxyvinyl)-3-phosphoshikimate = chorismate + phosphate [RHEA:21020]
